EMBL GEMs Alloactinosynnema album CPCC 201030: Methionine Metabolism
Organism: Alloactinosynnema album CPCC 201030
14 reactions and 11 genes.
The model file names no subsystems; reactions are grouped by the subsystem or pathway that their identifiers have in BiGG, VMH, KEGG or MetaCyc, so a group may be only a fragment of its pathway.

- L-Homoserine + Succinyl-CoA -> CoA + O-Succinyl-L-homoserine in the cytosol. Homoserine O-succinyltransferase (EC 2.3.1.46), no gene assigned.
- S-Adenosyl-L-homocysteine + H2O <-> Adenosine + L-Homocysteine in the cytosol. Adenosylhomocysteinase (EC 3.3.1.1), encoded by WP_091381595.1.
- L-Homocysteine + L-Serine -> L-Cystathionine + H2O in the cytosol. Cystathionine beta synthase (EC 4.2.1.22), encoded by WP_091378614.1.
- L-Cystathionine + H2O -> 2-Oxobutanoate + L-Cysteine + Ammonium in the cytosol. Cystathionine g lyase (EC 4.4.1.1), encoded by WP_091381906.1.
- L-Cystathionine + H2O -> L-Homocysteine + Ammonium + Pyruvate in the cytosol. Cystathionine b-lyase (EC 4.4.1.8), encoded by WP_091372895.1.
- S-Adenosyl-L-methionine + L-Homocysteine -> S-Adenosyl-L-homocysteine + H+ + L-Methionine in the cytosol. Homocysteine S-methyltransferase (EC 2.1.1.10), encoded by WP_091375725.1.
- S-Adenosyl-L-methionine + Cytosine <-> S-Adenosyl-L-homocysteine + H+ + 5-Methylcytosine in the cytosol. Cytosine 5 methyltransferase (EC 2.1.1.37), no gene assigned.
- ATP + H2O + L-Methionine -> S-Adenosyl-L-methionine + Phosphate + Diphosphate in the cytosol. Methionine adenosyltransferase (EC 2.5.1.6), encoded by WP_091381406.1.
- H2O + L-Methionine -> 2-Oxobutanoate + Ammonium + Methanethiol in the cytosol. Methionine g lyase (EC 4.4.1.11), encoded by WP_091381906.1.
- Hydrogen peroxide + L-Methionine -> H2O + L-Methionine Sulfoxide in the cytosol. Methionine oxidation (spontaneous), spontaneous (no gene).
- L-Methionine Sulfoxide + Reduced thioredoxin -> H2O + L-Methionine + Oxidized thioredoxin in the cytosol. L-methionine-S-oxide reductase (EC 1.8.4.14), encoded by (WP_091376895.1 and WP_091383656.1) or (WP_091378847.1 and WP_091383656.1).
- Hydrogen peroxide + L-Methionine -> H2O + L-methionine-R-sulfoxide in the cytosol. Methionine oxidation 2 (spontaneous), spontaneous (no gene).
- L-methionine-R-sulfoxide + Reduced thioredoxin -> H2O + L-Methionine + Oxidized thioredoxin in the cytosol. L-methionine-R-sulfoxide reductase (EC 1.8.4.14), encoded by WP_091371268.1.
- 5-Methyltetrahydrofolate + L-Homocysteine -> H+ + L-Methionine + 5,6,7,8-Tetrahydrofolate in the cytosol. Methionine synthase (EC 2.1.1.13), encoded by WP_091370004.1.

Genes: WP_091381595.1, WP_091381906.1, WP_091372895.1, WP_091378614.1, WP_091375725.1, WP_091381406.1, WP_091370004.1, WP_091376895.1, WP_091383656.1, WP_091378847.1, WP_091371268.1